L-glutamate degradation via mesaconate pathway in Andreesenella acetica

Class: Amino-acid degradation. Proteins placed by automatic annotation (unreviewed entries).

Sub-pathway: acetate and pyruvate from L-glutamate
Step 1 of 4: methylaspartate mutase (EC 5.4.99.1). Genes: glmE (CACET_c34420, A0A0D8IEJ0), glmS1 (CACET_c34440, A0A0G3WG36)
  (2S,3S)-3-methyl-L-aspartate = L-glutamate [RHEA:12857]
Step 2 of 4: methylaspartate ammonia-lyase (EC 4.3.1.2). Genes: CACET_c34410 (A0A0D8IBG0)
  (2S,3S)-3-methyl-L-aspartate = mesaconate + NH4(+) [RHEA:12829]
